Organism: Pisciglobus halotolerans. Proteins placed by automatic annotation (unreviewed entries).

Member: fructose-bisphosphatase (EC 3.1.3.11). Genes: fbp (SAMN04489868_1503, A0A1I3DRM3)
  beta-D-fructose 1,6-bisphosphate + H2O = beta-D-fructose 6-phosphate + phosphate [RHEA:11064]
Member: glucose-6-phosphate isomerase (EC 5.3.1.9). Genes: pgi (SAMN04489868_1731, A0A1I3E5Y6)
  alpha-D-glucose 6-phosphate = beta-D-fructose 6-phosphate [RHEA:11816]
Member: triose-phosphate isomerase (EC 5.3.1.1). Genes: tpiA (SAMN04489868_11215, A0A1I3C323)
  D-glyceraldehyde 3-phosphate = dihydroxyacetone phosphate [RHEA:18585]
Member: phosphoenolpyruvate carboxykinase (ATP) (EC 4.1.1.49). Genes: SAMN04489868_1661 (A0A1I3E2S3)
  oxaloacetate + ATP = phosphoenolpyruvate + ADP + CO2 [RHEA:18617]

Pathway: gluconeogenesis (carbohydrate biosynthesis) in Pisciglobus halotolerans.
